Pentose phosphate pathway in Panthera leo

Class: Carbohydrate degradation. Proteins placed by automatic annotation (unreviewed entries).

Sub-pathway: D-ribose 5-phosphate from D-ribulose 5-phosphate (non-oxidative stage)
Step 1 of 1: ribose-5-phosphate isomerase (EC 5.3.1.6). Genes: RPIA (A0A8C8WCE6)
  aldehydo-D-ribose 5-phosphate = D-ribulose 5-phosphate [RHEA:14657]

Sub-pathway: D-glyceraldehyde 3-phosphate and beta-D-fructose 6-phosphate from D-ribose 5-phosphate and D-xylulose 5-phosphate (non-oxidative stage)
Step 2 of 3: transaldolase (EC 2.2.1.2). Genes: TALDO1 (A0A8C8Y2Y9)
  D-sedoheptulose 7-phosphate + D-glyceraldehyde 3-phosphate = D-erythrose 4-phosphate + beta-D-fructose 6-phosphate [RHEA:17053]

Sub-pathway: D-ribulose 5-phosphate from D-glucose 6-phosphate (oxidative stage)
Step 1 of 3: glucose-6-phosphate dehydrogenase (NADP(+)) (EC 1.1.1.49); glucose-6-phosphate dehydrogenase [NAD(P)(+)] (EC 1.1.1.363). Genes: ENSPLOG00000008022.1 (A0A8C8X1I4)
  D-glucose 6-phosphate + NADP(+) = 6-phospho-D-glucono-1,5-lactone + NADPH + H(+) [RHEA:15841]
Step 2 of 3: 6-phosphogluconolactonase (EC 3.1.1.31). Genes: PGLS (A0A8C8WJ89)
  6-phospho-D-glucono-1,5-lactone + H2O = 6-phospho-D-gluconate + H(+) [RHEA:12556]
Step 2 of 3: 6-phosphogluconolactonase (EC 3.1.1.31); glucose-6-phosphate dehydrogenase (NADP(+)) (EC 1.1.1.49); glucose-6-phosphate dehydrogenase [NAD(P)(+)] (EC 1.1.1.363); glucose 1-dehydrogenase [NAD(P)(+)] (EC 1.1.1.47). Genes: ENSPLOG00000010539.1 (A0A8C9D4V8)
  6-phospho-D-glucono-1,5-lactone + H2O = 6-phospho-D-gluconate + H(+) [RHEA:12556]
  D-glucose 6-phosphate + NADP(+) = 6-phospho-D-glucono-1,5-lactone + NADPH + H(+) [RHEA:15841]
  D-glucose 6-phosphate + NAD(+) = 6-phospho-D-glucono-1,5-lactone + NADH + H(+) [RHEA:38215]
  D-glucose + NAD(+) = D-glucono-1,5-lactone + NADH + H(+) [RHEA:14293]
  D-galactose 6-phosphate + NADP(+) = 6-phospho-D-galactono-1,5-lactone + NADPH + H(+) [RHEA:62072]
  D-glucose 6-sulfate + NADP(+) = 6-sulfo-D-glucono-1,5-lactone + NADPH + H(+) [RHEA:62080]
  2-deoxy-D-glucose 6-phosphate + NADP(+) = 2-deoxy-6-phospho-D-glucono-1,5-lactone + NADPH + H(+) [RHEA:62068]
  2-deoxy-D-glucose 6-phosphate + NAD(+) = 2-deoxy-6-phospho-D-glucono-1,5-lactone + NADH + H(+) [RHEA:62064]
  D-galactose 6-phosphate + NAD(+) = 6-phospho-D-galactono-1,5-lactone + NADH + H(+) [RHEA:62076]
  D-glucosamine 6-phosphate + NADP(+) = 2-amino-2-deoxy-6-phospho-D-glucono-1,5-lactone + NADPH + 2 H(+) [RHEA:62088]
  D-glucose + NADP(+) = D-glucono-1,5-lactone + NADPH + H(+) [RHEA:14405]
Step 3 of 3: phosphogluconate dehydrogenase (NADP(+)-dependent, decarboxylating) (EC 1.1.1.44). Genes: PGD (A0A8C8X1W7)
  6-phospho-D-gluconate + NADP(+) = D-ribulose 5-phosphate + CO2 + NADPH [RHEA:10116]
